Organism: Zasmidium cellare ATCC 36951. Proteins placed by automatic annotation (unreviewed entries).

Sub-pathway: biuret from cyanurate
Step 1 of 1: cyanuric acid amidohydrolase (EC 3.5.2.15). Genes: M409DRAFT_70880 (A0A6A6BY22)
  cyanurate + H2O = 1-carboxybiuret + H(+) [RHEA:70363]

Pathway: atrazine degradation (xenobiotic degradation) in Zasmidium cellare ATCC 36951.
